MapMan bin: Enzyme classification > EC_4 lyases
Species: Arabidopsis thaliana
Database: MapMan bin assignment (MapMan store resource 532)
Identifier: 50.4
Parent bin: Enzyme classification
Child terms with annotated genes: Enzyme classification > EC_4 lyases > EC_4.2 carbon-oxygen lyase (6); Enzyme classification > EC_4 lyases > EC_4.3 carbon-nitrogen lyase (15); Enzyme classification > EC_4 lyases > EC_4.4 carbon-sulfur lyase (2)

Enzyme classification > EC_4 lyases > EC_4.2 carbon-oxygen lyase (6):
AT1G29810, AT3G09540, AT3G55140, AT3G60950, AT5G28237, LOS2

Enzyme classification > EC_4 lyases > EC_4.3 carbon-nitrogen lyase (15):
AT1G74010, AT3G51440, AT3G51450, AT3G57010, AT3G57020, AT3G57030, AT5G22020, LAP3, SS2, SS3, SSL1, SSL2, SSL3, SSL4, YLS2

Enzyme classification > EC_4 lyases > EC_4.4 carbon-sulfur lyase (2):
- ACS12 (1-amino-cyclopropane-1-carboxylate synthase 12)
- ACS10 (ACC synthase 10)
